Organism: Rattus norvegicus

Ligands in cell-cell communication lists:
1. [this receptor]: listed by ConnectomeDB2025; inferred from the human pair; PMID 25171406

Receptor: Pcdhb10